Valine, leucine and isoleucine degradation - Mycolicibacterium insubricum
KEGG pathway mij00280
Organism: Mycolicibacterium insubricum (Prokaryotes > Bacteria > Actinomycetota > Mycolicibacterium)
Projected from a reference pathway through KEGG orthologs, so not all of it need apply to this organism.
Class: Metabolism > Amino acid metabolism

Propanoyl-CoA metabolism, propanoyl-CoA => succinyl-CoA (module M00741, complete in this genome)
Step 1: Propanoyl-CoA => (S)-Methylmalonyl-CoA. ATP + Propanoyl-CoA + HCO3- <=> ADP + Orthophosphate + (S)-Methylmalonyl-CoA (R01859, EC 6.4.1.3). Catalysed by acetyl-CoA/propionyl-CoA/long-chain acyl-CoA carboxylase, biotin carboxylase, biotin carboxyl carrier protein: MINS_15780; acetyl-CoA/propionyl-CoA carboxylase carboxyl transferase subunit: MINS_32360; propionyl-CoA/long-chain acyl-CoA carboxylase carboxyl transferase subunit: MINS_15840; acyl-CoA carboxylase epsilon subunit: MINS_15830.
Step 2: (S)-Methylmalonyl-CoA <=> (R)-Methylmalonyl-CoA. (R)-Methylmalonyl-CoA <=> (S)-Methylmalonyl-CoA (R02765, EC 5.1.99.1). Catalysed by methylmalonyl-CoA/ethylmalonyl-CoA epimerase: mce (MINS_36320).
Step 3: (R)-Methylmalonyl-CoA <=> Succinyl-CoA (R00833, EC 5.4.99.2). Catalysed by methylmalonyl-CoA mutase: mutA (MINS_24690), MINS_24700.

Leucine degradation, leucine => acetoacetate + acetyl-CoA (module M00036, partly present)
Step 1: L-Leucine <=> 4-Methyl-2-oxopentanoate. L-Leucine + 2-Oxoglutarate <=> 4-Methyl-2-oxopentanoate + L-Glutamate (R01090, EC 2.6.1.42). Catalysed by branched-chain amino acid aminotransferase: ilvE (MINS_31840).
Step 2: 4-Methyl-2-oxopentanoate + Enzyme N6-(lipoyl)lysine => [Dihydrolipoyllysine-residue (2-methylpropanoyl)transferase] S-(3-methylbutanoyl)dihydrolipoyllysine. 4-Methyl-2-oxopentanoate + Thiamin diphosphate <=> 3-Methyl-1-hydroxybutyl-ThPP + CO2 (R07601, EC 1.2.4.4). Catalysed by 2-oxoisovalerate dehydrogenase E1 component subunit alpha: MINS_34440; 2-oxoisovalerate dehydrogenase E1 component subunit beta: MINS_34430. Then: 3-Methyl-1-hydroxybutyl-ThPP + Enzyme N6-(lipoyl)lysine <=> [Dihydrolipoyllysine-residue (2-methylpropanoyl)transferase] S-(3-methylbutanoyl)dihydrolipoyllysine + Thiamin diphosphate (R07602, EC 1.2.4.4). Catalysed by 2-oxoisovalerate dehydrogenase E1 component subunit alpha: MINS_34440; 2-oxoisovalerate dehydrogenase E1 component subunit beta: MINS_34430.
Step 3: [Dihydrolipoyllysine-residue (2-methylpropanoyl)transferase] S-(3-methylbutanoyl)dihydrolipoyllysine => 3-Methylbutanoyl-CoA + Enzyme N6-(dihydrolipoyl)lysine. 3-Methylbutanoyl-CoA + Enzyme N6-(dihydrolipoyl)lysine <=> CoA + [Dihydrolipoyllysine-residue (2-methylpropanoyl)transferase] S-(3-methylbutanoyl)dihydrolipoyllysine (R04097, EC 2.3.1.168). Catalysed by 2-oxoisovalerate dehydrogenase E2 component (dihydrolipoyl transacylase): MINS_34420.
Step 4: Enzyme N6-(dihydrolipoyl)lysine => Enzyme N6-(lipoyl)lysine. Enzyme N6-(dihydrolipoyl)lysine + NAD+ <=> Enzyme N6-(lipoyl)lysine + NADH + H+ (R07618, EC 1.8.1.4). Catalysed by dihydrolipoyl dehydrogenase: lpdA (MINS_10850).
Step 5: From the product of step 3: 3-Methylbutanoyl-CoA => 3-Methylcrotonyl-CoA. 3-Methylbutanoyl-CoA + FAD <=> 3-Methylcrotonyl-CoA + FADH2 (R04095, EC 1.3.8.7). Catalysed by acyl-CoA dehydrogenase: MINS_02440, fadE2 (MINS_07520), MINS_18460, acd (MINS_31980), MINS_35150, MINS_35880, MINS_35910, MINS_39850.
Step 6: 3-Methylcrotonyl-CoA => 3-Methylglutaconyl-CoA. ATP + 3-Methylcrotonyl-CoA + HCO3- <=> ADP + Orthophosphate + 3-Methylglutaconyl-CoA (R04138, EC 6.4.1.4). Catalysed by 3-methylcrotonyl-CoA carboxylase alpha subunit: MINS_40270; 3-methylcrotonyl-CoA carboxylase beta subunit: MINS_40280.
Step 7: 3-Methylglutaconyl-CoA <=> (S)-3-Hydroxy-3-methylglutaryl-CoA. Reaction R02085. No gene is listed for this step.
Step 8: (S)-3-Hydroxy-3-methylglutaryl-CoA => Acetoacetate. (S)-3-Hydroxy-3-methylglutaryl-CoA <=> Acetyl-CoA + Acetoacetate (R01360, EC 4.1.3.4). Catalysed by hydroxymethylglutaryl-CoA lyase: MINS_18420.

Further reactions
- 3-Methyl-2-oxobutanoic acid + Thiamin diphosphate => 2-Methyl-1-hydroxypropyl-ThPP. 3-Methyl-2-oxobutanoic acid + Thiamin diphosphate <=> 2-Methyl-1-hydroxypropyl-ThPP + CO2 (R07599, EC 1.2.4.4). Catalysed by 2-oxoisovalerate dehydrogenase E1 component subunit alpha: MINS_34440; 2-oxoisovalerate dehydrogenase E1 component subunit beta: MINS_34430.
- 2-Methyl-1-hydroxypropyl-ThPP + Enzyme N6-(lipoyl)lysine <=> [Dihydrolipoyllysine-residue (2-methylpropanoyl)transferase] S-(2-methylpropanoyl)dihydrolipoyllysine + Thiamin diphosphate (R07600, EC 1.2.4.4). Catalysed by 2-oxoisovalerate dehydrogenase E1 component subunit alpha: MINS_34440; 2-oxoisovalerate dehydrogenase E1 component subunit beta: MINS_34430.
- (S)-3-Methyl-2-oxopentanoic acid + Thiamin diphosphate => 2-Methyl-1-hydroxybutyl-ThPP. (S)-3-Methyl-2-oxopentanoic acid + Thiamin diphosphate <=> 2-Methyl-1-hydroxybutyl-ThPP + CO2 (R07603, EC 1.2.4.4). Catalysed by 2-oxoisovalerate dehydrogenase E1 component subunit alpha: MINS_34440; 2-oxoisovalerate dehydrogenase E1 component subunit beta: MINS_34430.
- Enzyme N6-(lipoyl)lysine + 2-Methyl-1-hydroxybutyl-ThPP => [Dihydrolipoyllysine-residue (2-methylpropanoyl)transferase] S-(2-methylbutanoyl)dihydrolipoyllysine + Thiamin diphosphate. 2-Methyl-1-hydroxybutyl-ThPP + Enzyme N6-(lipoyl)lysine <=> [Dihydrolipoyllysine-residue (2-methylpropanoyl)transferase] S-(2-methylbutanoyl)dihydrolipoyllysine + Thiamin diphosphate (R07604, EC 1.2.4.4). Catalysed by 2-oxoisovalerate dehydrogenase E1 component subunit alpha: MINS_34440; 2-oxoisovalerate dehydrogenase E1 component subunit beta: MINS_34430.
- [Dihydrolipoyllysine-residue (2-methylpropanoyl)transferase] S-(2-methylbutanoyl)dihydrolipoyllysine => (S)-2-Methylbutanoyl-CoA + Enzyme N6-(dihydrolipoyl)lysine. (S)-2-Methylbutanoyl-CoA + Enzyme N6-(dihydrolipoyl)lysine <=> CoA + [Dihydrolipoyllysine-residue (2-methylpropanoyl)transferase] S-(2-methylbutanoyl)dihydrolipoyllysine (R03174, EC 2.3.1.168). Catalysed by 2-oxoisovalerate dehydrogenase E2 component (dihydrolipoyl transacylase): MINS_34420.
- (S)-2-Methylbutanoyl-CoA => 2-Methylbut-2-enoyl-CoA. (S)-2-Methylbutanoyl-CoA + Acceptor <=> 2-Methylbut-2-enoyl-CoA + Reduced acceptor (R03172, EC 1.3.8.5, 1.3.8.7). Catalysed by acyl-CoA dehydrogenase: MINS_02440, fadE2, MINS_18460, acd, MINS_35150, MINS_35880, MINS_35910, MINS_39850; short-chain 2-methylacyl-CoA dehydrogenase: MINS_40260.
- 2-Methylbut-2-enoyl-CoA => (2S,3S)-3-Hydroxy-2-methylbutanoyl-CoA. (2S,3S)-3-Hydroxy-2-methylbutanoyl-CoA <=> 2-Methylbut-2-enoyl-CoA + H2O (R04204, EC 4.2.1.17). Catalysed by enoyl-CoA hydratase: echA17 (MINS_19340), MINS_24510, MINS_34410, MINS_38870; 3-hydroxyacyl-CoA dehydrogenase / enoyl-CoA hydratase / 3-hydroxybutyryl-CoA epimerase: MINS_40870.
- (2S,3S)-3-Hydroxy-2-methylbutanoyl-CoA <=> 2-Methylacetoacetyl-CoA. (2S,3S)-3-Hydroxy-2-methylbutanoyl-CoA + NAD+ <=> 2-Methylacetoacetyl-CoA + NADH + H+ (R04203, EC 1.1.1.35). Catalysed by 3-hydroxyacyl-CoA dehydrogenase / enoyl-CoA hydratase / 3-hydroxybutyryl-CoA epimerase: MINS_40870.
- 2-Methylacetoacetyl-CoA => Propanoyl-CoA + Acetyl-CoA. Propanoyl-CoA + Acetyl-CoA <=> CoA + 2-Methylacetoacetyl-CoA (R00927, EC 2.3.1.16). Catalysed by acetyl-CoA acyltransferase: MINS_00300, fadA6 (MINS_00430), MINS_30960, MINS_35890, ltp1 (MINS_38930), MINS_08400.
- Acetyl-CoA <=> Acetoacetyl-CoA. 2 Acetyl-CoA <=> CoA + Acetoacetyl-CoA (R00238, EC 2.3.1.16, 2.3.1.9). Catalysed by acetyl-CoA C-acetyltransferase: MINS_00300, fadA6, MINS_00060, MINS_02550, MINS_06290, MINS_08400, MINS_08560, MINS_27010, MINS_36310, MINS_38790, MINS_40010, MINS_40880, MINS_42060, MINS_42300, MINS_43110; acetyl-CoA acyltransferase: MINS_00300, fadA6, MINS_30960, MINS_35890, ltp1, MINS_08400.
- [Dihydrolipoyllysine-residue (2-methylpropanoyl)transferase] S-(2-methylpropanoyl)dihydrolipoyllysine => 2-Methylpropanoyl-CoA + Enzyme N6-(dihydrolipoyl)lysine. 2-Methylpropanoyl-CoA + Enzyme N6-(dihydrolipoyl)lysine <=> CoA + [Dihydrolipoyllysine-residue (2-methylpropanoyl)transferase] S-(2-methylpropanoyl)dihydrolipoyllysine (R02662, EC 2.3.1.168). Catalysed by 2-oxoisovalerate dehydrogenase E2 component (dihydrolipoyl transacylase): MINS_34420.
- 2-Methylpropanoyl-CoA => 2-Methylprop-2-enoyl-CoA. 2-Methylpropanoyl-CoA + Acceptor <=> 2-Methylprop-2-enoyl-CoA + Reduced acceptor (R02661, EC 1.3.8.5, 1.3.8.7). Catalysed by acyl-CoA dehydrogenase: MINS_02440, fadE2, MINS_18460, acd, MINS_35150, MINS_35880, MINS_35910, MINS_39850; short-chain 2-methylacyl-CoA dehydrogenase: MINS_40260.
- 2-Methylprop-2-enoyl-CoA => (S)-3-Hydroxyisobutyryl-CoA. 2-Methylprop-2-enoyl-CoA + H2O <=> (S)-3-Hydroxyisobutyryl-CoA (R04224, EC 4.2.1.17). Catalysed by enoyl-CoA hydratase: echA17, MINS_24510, MINS_34410, MINS_38870; 3-hydroxyacyl-CoA dehydrogenase / enoyl-CoA hydratase / 3-hydroxybutyryl-CoA epimerase: MINS_40870.
- (S)-3-Hydroxyisobutyrate <=> (S)-Methylmalonate semialdehyde. (S)-3-Hydroxyisobutyrate + NAD+ <=> (S)-Methylmalonate semialdehyde + NADH + H+ (R05066, EC 1.1.1.31). Catalysed by 3-hydroxyisobutyrate dehydrogenase: mmsB (MINS_13960).
- (S)-Methylmalonate semialdehyde => Methylmalonate. (S)-Methylmalonate semialdehyde + NAD+ + H2O <=> Methylmalonate + NADH + H+ (R03869, EC 1.2.1.3). Catalysed by aldehyde dehydrogenase (NAD+): MINS_07460, MINS_08420, MINS_17570, MINS_18110, aldA_1 (MINS_19460), MINS_27130, aldA_2 (MINS_28740), MINS_35560, MINS_35620, MINS_42100, MINS_42520.
- 3-Methylcrotonyl-CoA <=> 3-Hydroxyisovaleryl-CoA. 3-Hydroxyisovaleryl-CoA <=> 3-Methylcrotonyl-CoA + H2O (R04137, EC 4.2.1.17). Catalysed by enoyl-CoA hydratase: echA17, MINS_24510, MINS_34410, MINS_38870; 3-hydroxyacyl-CoA dehydrogenase / enoyl-CoA hydratase / 3-hydroxybutyryl-CoA epimerase: MINS_40870.
- Acetoacetate <=> Acetoacetyl-CoA. Succinyl-CoA + Acetoacetate <=> Succinate + Acetoacetyl-CoA (R00410, EC 2.8.3.5). Catalysed by 3-oxoacid CoA-transferase subunit A: MINS_09750; 3-oxoacid CoA-transferase subunit B: MINS_09740.
- Acetoacetate => Acetoacetyl-CoA. ATP + Acetoacetate + CoA <=> AMP + Diphosphate + Acetoacetyl-CoA (R01357, EC 6.2.1.16). Catalysed by acetoacetyl-CoA synthetase: MINS_17280.
- L-Valine <=> 3-Methyl-2-oxobutanoic acid. L-Valine + 2-Oxoglutarate <=> 3-Methyl-2-oxobutanoic acid + L-Glutamate (R01214, EC 2.6.1.42). Catalysed by branched-chain amino acid aminotransferase: ilvE.
- 2-Methyl-3-oxopropanoate => Propanoyl-CoA. 2-Methyl-3-oxopropanoate + CoA + NAD+ <=> Propanoyl-CoA + CO2 + NADH + H+ (R00922, EC 1.2.1.27). Catalysed by malonate-semialdehyde dehydrogenase (acetylating) / methylmalonate-semialdehyde dehydrogenase: mmsA (MINS_13980).
- L-Isoleucine <=> (S)-3-Methyl-2-oxopentanoic acid. L-Isoleucine + 2-Oxoglutarate <=> (S)-3-Methyl-2-oxopentanoic acid + L-Glutamate (R02199, EC 2.6.1.42). Catalysed by branched-chain amino acid aminotransferase: ilvE.
- L-3-Aminoisobutanoate <=> (S)-Methylmalonate semialdehyde. L-3-Aminoisobutanoate + 2-Oxoglutarate <=> (S)-Methylmalonate semialdehyde + L-Glutamate (R04188, EC 2.6.1.22). Catalysed by 4-aminobutyrate aminotransferase / (S)-3-amino-2-methylpropionate transaminase / 5-aminovalerate transaminase: MINS_42660.

Compounds on the reference map, across all species
Acetyl-CoA; Thiamin diphosphate; Succinyl-CoA; Propanoyl-CoA; L-Leucine; 3-Methyl-2-oxobutanoic acid; Acetoacetate; L-Valine; 4-Methyl-2-oxopentanoate; Acetoacetyl-CoA; 2-Methyl-3-oxopropanoate; (S)-3-Hydroxy-3-methylglutaryl-CoA; L-Isoleucine; 2-Methylpropanoyl-CoA; (S)-3-Methyl-2-oxopentanoic acid; (S)-Methylmalonyl-CoA; (R)-3-Amino-2-methylpropanoate; (R)-Methylmalonyl-CoA; Methylmalonate; 3-Methylbutanoyl-CoA; 3-Methylcrotonyl-CoA; 3-Methylglutaconyl-CoA; L-3-Aminoisobutanoate; 2-Methylacetoacetyl-CoA; 2-Methylbut-2-enoyl-CoA; 2-Methylprop-2-enoyl-CoA; (2S,3S)-3-Hydroxy-2-methylbutanoyl-CoA; Branched chain fatty acid; 3-Hydroxyisovaleryl-CoA; (S)-3-Hydroxyisobutyryl-CoA; (S)-3-Hydroxyisobutyrate; (S)-Methylmalonate semialdehyde; Enzyme N6-(lipoyl)lysine; Enzyme N6-(dihydrolipoyl)lysine; 3-Methyl-1-hydroxybutyl-ThPP; [Dihydrolipoyllysine-residue (2-methylpropanoyl)transferase] S-(3-methylbutanoyl)dihydrolipoyllysine; 2-Methyl-1-hydroxypropyl-ThPP; [Dihydrolipoyllysine-residue (2-methylpropanoyl)transferase] S-(2-methylpropanoyl)dihydrolipoyllysine; 2-Methyl-1-hydroxybutyl-ThPP; [Dihydrolipoyllysine-residue (2-methylpropanoyl)transferase] S-(2-methylbutanoyl)dihydrolipoyllysine; (S)-2-Methylbutanoyl-CoA; 3-Hydroxyisovalerate

Modules complete in this genome
- Propanoyl-CoA metabolism, propanoyl-CoA => succinyl-CoA (M00741)

Related pathways
- Citrate cycle (TCA cycle); Pyrimidine metabolism; Valine, leucine and isoleucine biosynthesis; Propanoate metabolism; Terpenoid backbone biosynthesis
